Tetrahydrofolate biosynthesis in Xenorhabdus szentirmaii DSM 16338

Class: Cofactor biosynthesis. Proteins placed by automatic annotation (unreviewed entries).

Sub-pathway: 2-amino-4-hydroxy-6-hydroxymethyl-7,8-dihydropteridine diphosphate from 7,8-dihydroneopterin triphosphate
Step 3 of 4: dihydroneopterin aldolase (EC 4.1.2.25); 7,8-dihydroneopterin epimerase (EC 5.1.99.8). Genes: folB (XSR1_20132, W1IWV4)
  7,8-dihydroneopterin = 6-hydroxymethyl-7,8-dihydropterin + glycolaldehyde [RHEA:10540]
  7,8-dihydroneopterin = 7,8-dihydromonapterin [RHEA:45328]

Sub-pathway: 7,8-dihydrofolate from 2-amino-4-hydroxy-6-hydroxymethyl-7,8-dihydropteridine diphosphate and 4-aminobenzoate
Step 1 of 2: dihydropteroate synthase (EC 2.5.1.15). Genes: folP (XSR1_250046, W1IZ09)
  (7,8-dihydropterin-6-yl)methyl diphosphate + 4-aminobenzoate = 7,8-dihydropteroate + diphosphate [RHEA:19949]
Step 2 of 2: tetrahydrofolate synthase (EC 6.3.2.17); dihydrofolate synthase (EC 6.3.2.12). Genes: folC (XSR1_200013, W1IVH4)
  (6S)-5,6,7,8-tetrahydrofolyl-(gamma-L-Glu)(n) + L-glutamate + ATP = (6S)-5,6,7,8-tetrahydrofolyl-(gamma-L-Glu)(n+1) + ADP + phosphate + H(+) [RHEA:10580]
  7,8-dihydropteroate + L-glutamate + ATP = 7,8-dihydrofolate + ADP + phosphate + H(+) [RHEA:23584]
  10-formyltetrahydrofolyl-(gamma-L-Glu)(n) + L-glutamate + ATP = 10-formyltetrahydrofolyl-(gamma-L-Glu)(n+1) + ADP + phosphate + H(+) [RHEA:51904]
  (6R)-5,10-methylenetetrahydrofolyl-(gamma-L-Glu)(n) + L-glutamate + ATP = (6R)-5,10-methylenetetrahydrofolyl-(gamma-L-Glu)(n+1) + ADP + phosphate + H(+) [RHEA:51912]

Sub-pathway: 5,6,7,8-tetrahydrofolate from 7,8-dihydrofolate
Step 1 of 1: dihydrofolate reductase (EC 1.5.1.3). Genes: folA (XSR1_20109, W1IYI5)
  (6S)-5,6,7,8-tetrahydrofolate + NADP(+) = 7,8-dihydrofolate + NADPH + H(+) [RHEA:15009]

Not placed at a step:
Other members. Genes: XSR1_100082 (W1ITU9), folK (XSR1_190007, W1IUA3)
